Proline degradation in Gottfriedia acidiceleris LH14

Genome GCF_023115465.1 (Bacilli); 2 of 2 orthologous groups present.

- AdhE, Succinate-semialdehyde dehydrogenase (COG1012; EC 1.2.1.16): MY490_RS01700 (WP_248267710.1, 515 aa), MY490_RS01930 (WP_248267746.1, 497 aa), MY490_RS01945 (WP_248267749.1, 485 aa), MY490_RS05120 (WP_248268265.1, 484 aa), MY490_RS06810 (WP_248268551.1, 486 aa), MY490_RS08555 (WP_248268826.1, 490 aa), MY490_RS12685 (WP_248266051.1, 474 aa), MY490_RS13965 (WP_248266269.1, 505 aa), MY490_RS14160 (WP_248266305.1, 866 aa), MY490_RS15910 (WP_248266555.1, 867 aa), MY490_RS15950 (WP_248266562.1, 462 aa), MY490_RS16385 (WP_282439804.1, 488 aa), MY490_RS16585 (WP_248266669.1, 505 aa)
- PutA, Proline dehydrogenase (COG0506; EC 1.5.5.2): MY490_RS19610 (WP_248267154.1, 305 aa)
